Riboflavin biosynthesis in Bordetella genomosp. 10

Class: Cofactor biosynthesis. Proteins placed by automatic annotation (unreviewed entries).

Sub-pathway: 2-hydroxy-3-oxobutyl phosphate from D-ribulose 5-phosphate
Step 1 of 1: 3,4-dihydroxy-2-butanone-4-phosphate synthase (EC 4.1.99.12). Genes: ribB (CAL29_31020, A0A261S5J0), ribB (CAL29_02720, A0A261SJZ0)
  D-ribulose 5-phosphate = (2S)-2-hydroxy-3-oxobutyl phosphate + formate + H(+) [RHEA:18457]

Sub-pathway: 5-amino-6-(D-ribitylamino)uracil from GTP
Step 2 of 4: diaminohydroxyphosphoribosylaminopyrimidine deaminase (EC 3.5.4.26); 5-amino-6-(5-phosphoribosylamino)uracil reductase (EC 1.1.1.193). Genes: CAL29_27345 (A0A261S6B8)
  2,5-diamino-6-hydroxy-4-(5-phosphoribosylamino)-pyrimidine + H2O + H(+) = 5-amino-6-(5-phospho-D-ribosylamino)uracil + NH4(+) [RHEA:21868]
  5-amino-6-(5-phospho-D-ribitylamino)uracil + NADP(+) = 5-amino-6-(5-phospho-D-ribosylamino)uracil + NADPH + H(+) [RHEA:17845]

Sub-pathway: riboflavin from 2-hydroxy-3-oxobutyl phosphate and 5-amino-6-(D-ribitylamino)uracil
Step 1 of 2: 6,7-dimethyl-8-ribityllumazine synthase (EC 2.5.1.78). Genes: ribH (CAL29_02725, A0A261SK83)
  (2S)-2-hydroxy-3-oxobutyl phosphate + 5-amino-6-(D-ribitylamino)uracil = 6,7-dimethyl-8-(1-D-ribityl)lumazine + phosphate + 2 H2O + H(+) [RHEA:26152]
